Phenylalanine metabolism in Mycobacterium gastri
Subsystem of 1777.3 (emmamglass/ProbioticsAndWomensHealth), a genome-scale metabolic model of Mycobacterium gastri. It holds 28 reactions and 91 genes.
The model file names no subsystems; reactions are grouped by the subsystem or pathway that their identifiers have in BiGG, VMH, KEGG or MetaCyc, so a group may be only a fragment of its pathway.
Gene identifiers with a prefix, such as mkn:MKAN_28550, appear to be sequence matches in KEGG and can belong to other species.

1. 3-Hydroxyadipyl-Coa Dehydrogenase (rxn37809_c), EC 1.1.1.157, 1.1.1.35
   (3S)-3-Hydroxyadipyl-CoA + NAD <=> 3-Oxoadipyl-CoA + NADH + H+  (cytosol)
   Genes: mkn:MKAN_28550 or mkn:MKAN_22905 or mkn:MKAN_09625 or mkn:MKAN_18255 or mul:MUL_2558

2. Succinyl-CoA:acetyl-CoA C-acyltransferase (rxn00598_c), EC 2.3.1.-, 2.3.1.16, 2.3.1.174
   Acetyl-CoA + Succinyl-CoA <=> 3-Oxoadipyl-CoA + CoA  (cytosol)
   Genes: mkn:MKAN_07495 or mkn:MKAN_24925 or mkn:MKAN_10280 or mkn:MKAN_09965

3. 3-(3-Hydroxyphenyl)Propanoate,Nadh:Oxygen Oxidoreductase (2-Hydroxylating) (rxn04601_c), EC 1.14.13.127
   Dihydro-3-coumaric acid + NADH + O2 + H+ => 2,3-Dihydroxyphenylpropanoate + H2O + NAD  (cytosol)
   Genes: roo:G5S37_12710 or mkn:MKAN_10220 or acry:AC20117_04480 or mkn:MKAN_22325 or mkn:MKAN_03140 or mavi:RC58_10710

4. 2,3-dihydroxypheylpropionate 1,2-dioxygenase (rxn03038_c), EC 1.13.11.16
   O2 + 2,3-Dihydroxyphenylpropanoate => H+ + 2-Hydroxy-6-oxonona-2,4-diene-1,9-dioate  (cytosol)
   Genes: mkn:MKAN_10215

5. 2-Hydroxy-6-Oxonona-2,4-Diene-1,9-Dioate Succinylhydrolase (rxn01895_c), EC 3.7.1.-, 3.7.1.14
   2-Hydroxy-6-oxonona-2,4-diene-1,9-dioate + H2O => Succinate + H+ + Oxopent-4-enoate  (cytosol)
   Genes: mkn:MKAN_10225 or mkn:MKAN_09895

6. 2-oxopent-4-enoate hydratase (rxn01893_c), EC 4.2.1.80
   Oxopent-4-enoate + H2O <=> 4-Hydroxy-2-oxovalerate  (cytosol)
   Genes: mva:Mvan_0595 or mkn:MKAN_11845

7. 4-Hydroxy-2-Oxopentanoate Pyruvate-Lyase (Acetaldehyde-Forming) (rxn00540_c), EC 4.1.3.39
   Pyruvate + Acetaldehyde <=> 4-Hydroxy-2-oxovalerate  (cytosol)
   Genes: mkn:MKAN_11835 or mcx:BN42_50147

8. (2E)-3-(3-Hydroxyphenyl)Prop-2-Enoate,Nadh:Oxygen Oxidoreductase (2-Hydroxylating) (rxn04602_c), EC 1.14.13.127
   3-Coumaric acid + NADH + O2 + H+ => 2,3-dihydroxicinnamic acid + H2O + NAD  (cytosol)
   Genes: roo:G5S37_12710 or mkn:MKAN_10220 or acry:AC20117_04480 or mkn:MKAN_22325 or mkn:MKAN_03140 or mavi:RC58_10710

9. 2,3-dihydroxycinnamate 1,2-dioxygenase (rxn04603_c), EC 1.13.11.16
   O2 + 2,3-dihydroxicinnamic acid => 2-Hydroxy-6-ketononatrienedioate + H+  (cytosol)
   Genes: mkn:MKAN_10215

10. 2-hydroxy-6-ketononotrienedioate hydrolase (rxn04604_c), EC 3.7.1.-, 3.7.1.14
   2-Hydroxy-6-ketononatrienedioate + H2O => Fumarate + Oxopent-4-enoate + H+  (cytosol)
   Genes: mkn:MKAN_10225 or mkn:MKAN_09895

11. 2,3-Dehydroadipyl-Coa Hydratase (rxn37816_c), EC 4.2.1.17
   (3S)-3-Hydroxyadipyl-CoA <=> 5-Carboxy-2-pentenoyl-CoA + H2O  (cytosol)
   Genes: mkn:MKAN_13990 or mkn:MKAN_10100 or mkn:MKAN_25500 or mxe:MYXE_17250 or mkn:MKAN_23265 or mabl:MMASJCM_0779 or mkn:MKAN_10305 or dex:HWD60_13890 or mli:MULP_01082 or mkn:MKAN_16625 or mkn:MKAN_29055 or mkn:MKAN_11740 or mkn:MKAN_00875 or mkn:MKAN_13465 or mkn:MKAN_24845 or mkn:MKAN_08175 or mkn:MKAN_19500 or sok:D0B54_16600 or mkn:MKAN_18175 or mkn:MKAN_27170 or mkn:MKAN_16660 or mkn:MKAN_09340 or mkn:MKAN_09625 or mkn:MKAN_11935 or mkn:MKAN_08170 or mkn:MKAN_11570 or mye:AB431_01850 or mkn:MKAN_08900 or mkn:MKAN_19490 or mkn:MKAN_07455

12. 3-oxo-5,6-dehydrosuberyl-CoA thiolase (rxn38535_c), EC 2.3.1.16
   (5Z)-7-carboxy-3-oxohept-5-enoyl-CoA + CoA <=> Acetyl-CoA + 5-Carboxy-2-pentenoyl-CoA  (cytosol)
   Genes: aalg:AREALGSMS7_02917 or bne:DA69_10250 or arj:DOM24_06785 or aori:SD37_15435 or nfa:NFA_41970 or gph:GEMMAAP_17180

13. Acetaldehyde Dehydrogenase (Acetylating) (rxn32711_c), EC 1.2.1.10
   NAD + CoA + Acetaldehyde <=> NADH + Acetyl-CoA + H+  (cytosol)
   Genes: mkn:MKAN_11840 or mkn:MKAN_22935

14. Phenylalanine Transaminase (rxn38254_c), EC 2.6.1.1, 2.6.1.5, 2.6.1.57
   L-Glutamate + Phenylpyruvate <=> 2-Oxoglutarate + L-Phenylalanine  (cytosol)
   Genes: mkn:MKAN_03255 or mkn:MKAN_19890 or mkn:MKAN_13980 or mkn:MKAN_27850 or mkn:MKAN_20230 or thep:DYI95_001560 or mkn:MKAN_04065

15. L-Phenylalanine:Oxygen Oxidoreductase (Decarboxylating) (rxn32630_c), EC 1.11.1.21, 1.11.1.7, 1.13.12.9
   O2 + L-Phenylalanine => H2O + CO2 + 2-Phenylacetamide  (cytosol)
   Genes: mkn:MKAN_01265

16. 2-phenylacetamide amidohydrolase (rxn32389_c), EC 3.5.1.4
   H2O + H+ + 2-Phenylacetamide <=> PACT + NH3  (cytosol)
   Genes: mtu:Rv3375 or mkn:MKAN_24340 or mkn:MKAN_10420 or mkn:MKAN_11480 or lagg:B0E33_10030 or mkn:MKAN_04770 or mkn:MKAN_06715

17. Phenylacetate-Coa Ligase (rxn30045_c), EC 6.2.1.30
   ATP + CoA + PACT => PPi + AMP + 2 H+ + Phenylacetyl-CoA  (cytosol)
   Genes: dwd:DSCW_47150

18. Phenylacetyl-Coa:Oxygen Oxidoreductase (1,2-Epoxidizing) (rxn16679_c), EC 1.14.13.149
   Phenylacetyl-CoA + NADPH + O2 + H+ => 2-(1,2-Epoxy-1,2-dihydrophenyl)acetyl-CoA + H2O + NADP  (cytosol)
   Genes: kqi:F1D05_35305 or samy:DB32_005349 or npn:JI59_20045

19. phenylacetyl-CoA:quinone oxidoreductase (rxn04999_c), EC 1.17.5.1
   2 Chinone + H2O + Phenylacetyl-CoA <=> Phenylglyoxylyl-CoA + 2 Quinol  (cytosol)
   Genes: aza:AZKH_2905

20. phenylglyoxylyl-CoA hydrolase (rxn05047_c), EC 3.1.2.25
   H2O + Phenylglyoxylyl-CoA => Benzoylformate + CoA + H+  (cytosol)
   Genes: aza:AZKH_2905

21. R09840 (rxn16681_c), EC 3.1.2.-
   H2O + Phenylacetyl-CoA => 2-phenylacetate + CoA + H+  (cytosol)
   Genes: mye:AB431_00465

22. trans-Cinnamate,NADH:oxygen oxidoreductase (2,3-hydroxylating) (rxn04598_c), EC 1.14.12.19
   (E)-Cinnamate + NADH + O2 + H+ => cis-3-(3-Carboxyethenyl)-3,5-cyclohexadiene-1,2-diol + NAD  (cytosol)
   Genes: sya:A6768_22170 or sgv:B1H19_05275 or mkn:MKAN_00605 or mkn:MKAN_19550 or salu:DC74_7662

23. 2-(1,2-Epoxy-1,2-Dihydrophenyl)Acetyl-Coa Isomerase (rxn16678_c), EC 5.3.3.18
   2-Oxepin-2(3H)-ylideneacetyl-CoA => 2-(1,2-Epoxy-1,2-dihydrophenyl)acetyl-CoA  (cytosol)
   Genes: aalg:AREALGSMS7_02917 or bne:DA69_10250 or arj:DOM24_06785 or aori:SD37_15435 or nfa:NFA_41970 or gph:GEMMAAP_17180

24. Aminephen-Rxn.P (rxn19157_c), EC 1.4.3.21, 1.4.3.4, 1.4.3.6
   Phenethylamine + H2O + O2 => alpha-Tolualdehyde + NH3 + H2O2  (cytosol)
   Genes: mkn:MKAN_03485 or mkn:MKAN_22055 or mche:BB28_01660

25. Caffeoyl-CoA O-methyltransferase (rxn33688_c), EC 2.1.1.104
   Caffeoyl-CoA + S-Adenosyl-L-methionine <=> Feruloyl-CoA + S-Adenosyl-homocysteine + H+  (cytosol)
   Genes: tco:Theco_1395

26. N-Benzoylglycine amidohydrolase (rxn01037_c), EC 3.5.1.32
   Hippurate + H2O <=> Glycine + Benzoate  (cytosol)
   Genes: aav:Aave_3677

27. Phenylpropanoate:NAD+ delta2-oxidoreductase (rxn01610_c), EC 1.3.1.31
   NADH + H+ + (E)-Cinnamate <=> Phenylpropanoate + NAD  (cytosol)
   Genes: tez:BKM78_01835

28. 3-phenylpropanoate,NADH:oxygen oxidoreductase (2,3-hydroxylating) (rxn04597_c), EC 1.14.12.19
   Phenylpropanoate + NADH + O2 + H+ => cis-3-(3-carboxyethyl)-3,5-cyclohexadiene-1,2-diol + NAD  (cytosol)
   Genes: sya:A6768_22170 or sgv:B1H19_05275 or mkn:MKAN_00605 or mkn:MKAN_19550 or salu:DC74_7662

Genes: mkn:MKAN_10225, mkn:MKAN_09895, mkn:MKAN_28550, mkn:MKAN_22905, mkn:MKAN_09625, mkn:MKAN_18255, mul:MUL_2558, roo:G5S37_12710, mkn:MKAN_10220, acry:AC20117_04480, mkn:MKAN_22325, mkn:MKAN_03140, mavi:RC58_10710, mkn:MKAN_07495, mkn:MKAN_24925, mkn:MKAN_10280, mkn:MKAN_09965, kqi:F1D05_35305, samy:DB32_005349, npn:JI59_20045, mkn:MKAN_13990, mkn:MKAN_10100, mkn:MKAN_25500, mxe:MYXE_17250, mkn:MKAN_23265, mabl:MMASJCM_0779, mkn:MKAN_10305, dex:HWD60_13890, mli:MULP_01082, mkn:MKAN_16625, mkn:MKAN_29055, mkn:MKAN_11740, mkn:MKAN_00875, mkn:MKAN_13465, mkn:MKAN_24845, mkn:MKAN_08175, mkn:MKAN_19500, sok:D0B54_16600, mkn:MKAN_18175, mkn:MKAN_27170, mkn:MKAN_16660, mkn:MKAN_09340, mkn:MKAN_11935, mkn:MKAN_08170, mkn:MKAN_11570, mye:AB431_01850, mkn:MKAN_08900, mkn:MKAN_19490, mkn:MKAN_07455, mkn:MKAN_11835, mcx:BN42_50147, mtu:Rv3375, mkn:MKAN_24340, mkn:MKAN_10420, mkn:MKAN_11480, lagg:B0E33_10030, mkn:MKAN_04770, mkn:MKAN_06715, mkn:MKAN_03255, mkn:MKAN_19890, mkn:MKAN_13980, mkn:MKAN_27850, mkn:MKAN_20230, thep:DYI95_001560, mkn:MKAN_04065, mva:Mvan_0595, mkn:MKAN_11845, aza:AZKH_2905, mkn:MKAN_11840, mkn:MKAN_22935, sya:A6768_22170, sgv:B1H19_05275, mkn:MKAN_00605, mkn:MKAN_19550, salu:DC74_7662, aalg:AREALGSMS7_02917, bne:DA69_10250, arj:DOM24_06785, aori:SD37_15435, nfa:NFA_41970, gph:GEMMAAP_17180, mkn:MKAN_03485, mkn:MKAN_22055, mche:BB28_01660, tco:Theco_1395, mye:AB431_00465, aav:Aave_3677, mkn:MKAN_10215, mkn:MKAN_01265, dwd:DSCW_47150, tez:BKM78_01835